MapMan bin: Protein biosynthesis > mRNA quality control
Species: Oryza brachyantha
Database: MapMan bin assignment (PLAZA 5.0)
Identifier: 17.3
Parent bin: Protein biosynthesis
Child terms with annotated genes: Protein biosynthesis > mRNA quality control > Exon Junction complex (EJC) (13); Protein biosynthesis > mRNA quality control > NMD Nonsense-Mediated Decay (12); Protein biosynthesis > mRNA quality control > NGD No-Go Decay (7)

Protein biosynthesis > mRNA quality control > Exon Junction complex (EJC) (13):
- LOC102700751 (eukaryotic initiation factor 4A-III homolog A)
- LOC102708141 (pinin)
- LOC102708597 (serine/arginine repetitive matrix protein 1)
- LOC102716187 (protein mago nashi homolog 2)
- LOC102716302 (eukaryotic initiation factor 4A-III homolog A-like)
- LOC102719029 (uncharacterized LOC102719029)
- LOC102720215 (partner of Y14 and mago)
- LOC102721164 (protein MLN51 homolog)
- LOC102721793 (protein MLN51 homolog)
- OB03G28830
- OB03G45320
- OB05G10480
- OB05G12670

Protein biosynthesis > mRNA quality control > NMD Nonsense-Mediated Decay (12):
OB03G40550 LOC102707587 LOC102721707 LOC102718668 LOC102717790 OB06G11080 LOC102705408 LOC102702146 OB12G10290 OB07G21010 OB04G14490 LOC102703293

Protein biosynthesis > mRNA quality control > NGD No-Go Decay (7):
LOC102702748, LOC102707460, LOC102707668, LOC102708859, LOC102709593, LOC102719665, OB04G36640
